Organism: Candidatus Pseudoramibacter fermentans. Proteins placed by automatic annotation (unreviewed entries).

Member: dTDP-4-dehydrorhamnose 3,5-epimerase (EC 5.1.3.13). Genes: rfbC (FRC53_06550, A0A6L5GTA1), rfbC (FRC53_10095, A0A6L5GU11)
  dTDP-4-dehydro-6-deoxy-alpha-D-glucose = dTDP-4-dehydro-beta-L-rhamnose [RHEA:16969]
Other members. Genes: rfbD (FRC53_06555, A0A6L5GS55), rfbD (FRC53_10105, A0A6L5GU68)

Pathway: dTDP-L-rhamnose biosynthesis (carbohydrate biosynthesis) in Candidatus Pseudoramibacter fermentans.
